Organism: Physcomitrium patens
Source: MapMan bin assignment (MapMan store resource 542)

Genes assigned to this bin (4):
pp3c11_14750v3.1, pp3c1_12790v3.1, pp3c7_10610v3.1, pp3c7_10630v3.1

MapMan bin: Multi-process regulation > circadian clock system > evening element regulation > Evening Complex (EC) > component ELF3
Identifier: 27.1.6.3.2
Parent bin: Multi-process regulation > circadian clock system > evening element regulation > Evening Complex (EC)
